# Photosynthesis > photophosphorylation > photosystem I > LHC-I complex > component LHCa1

Organism: Olea europaea
Source: MapMan bin assignment (PLAZA 5.0)

Genes assigned to this bin (1):
- Oeu014392.1

Identifier: 1.1.4.1.1
Parent bin: Photosynthesis > photophosphorylation > photosystem I > LHC-I complex
